MapMan bin: Protein modification > phosphorylation > TKL protein kinase superfamily > LRR-VI protein kinase families > protein kinase (LRR-VI-2)
Species: Oryza sativa Japonica Group
Database: MapMan bin assignment (MapMan store resource 541)
Identifier: 18.4.1.6.2
Parent bin: Protein modification > phosphorylation > TKL protein kinase superfamily > LRR-VI protein kinase families

Genes assigned to this bin (9):
LOC4325509, LOC4327094, LOC4332528, LOC4337446, LOC4338509, LOC4339075, LOC4339596, LOC4344381, LOC4351262
